Pathway: Thiamine metabolism - Enterobacter hormaechei subsp. hormaechei
KEGG pathway eclz00730
Organism: Enterobacter hormaechei subsp. hormaechei (Prokaryotes > Bacteria > Enterobacteria > Enterobacter)
Genes are placed on KEGG's reference pathway by orthology. The organism may not use every step.
Class: Metabolism > Metabolism of cofactors and vitamins

Thiamine biosynthesis, prokaryotes, AIR (+ DXP/tyrosine) => TMP/TPP (module M00127, complete in this genome)
(1) Sulfur-carrier protein => Adenylyl-[sulfur-carrier protein]. Sulfur-carrier protein + ATP <=> Adenylyl-[sulfur-carrier protein] + Diphosphate (R07459, EC 2.7.7.73). Catalysed by sulfur carrier protein ThiS adenylyltransferase: LI64_01445.
(2) Adenylyl-[sulfur-carrier protein] => Thiocarboxy-[sulfur-carrier protein]. [Enzyme]-S-sulfanylcysteine + Adenylyl-[sulfur-carrier protein] + Reduced acceptor <=> AMP + Thiocarboxy-[sulfur-carrier protein] + [Enzyme]-cysteine + Acceptor (R07461, EC 2.8.1.4). Catalysed by tRNA uracil 4-sulfurtransferase: LI64_04985.
(3) New starting compound: L-Tyrosine => Iminoglycine. L-Tyrosine + S-Adenosyl-L-methionine + Reduced acceptor <=> Iminoglycine + 4-Cresol + 5'-Deoxyadenosine + L-Methionine + Acceptor (R10246, EC 4.1.99.19). Catalysed by 2-iminoacetate synthase: thiH (LI64_01430).
(4) 1-Deoxy-D-xylulose 5-phosphate + Iminoglycine + Thiocarboxy-[sulfur-carrier protein] => 2-[(2R,5Z)-2-Carboxy-4-methylthiazol-5(2H)-ylidene]ethyl phosphate. 1-Deoxy-D-xylulose 5-phosphate + Iminoglycine + Thiocarboxy-[sulfur-carrier protein] <=> 2-[(2R,5Z)-2-Carboxy-4-methylthiazol-5(2H)-ylidene]ethyl phosphate + Sulfur-carrier protein + 2 H2O (R10247, EC 2.8.1.10). Catalysed by thiazole synthase: LI64_01435.
(5) 2-[(2R,5Z)-2-Carboxy-4-methylthiazol-5(2H)-ylidene]ethyl phosphate => 2-(2-Carboxy-4-methylthiazol-5-yl)ethyl phosphate. Reaction R09977. No gene is listed for this step.
(6) New starting compound: Aminoimidazole ribotide => 4-Amino-2-methyl-5-(phosphooxymethyl)pyrimidine. Aminoimidazole ribotide + S-Adenosyl-L-methionine <=> 4-Amino-2-methyl-5-(phosphooxymethyl)pyrimidine + 5'-Deoxyadenosine + L-Methionine + Formate + CO (R03472, EC 4.1.99.17). Catalysed by phosphomethylpyrimidine synthase: LI64_01455.
(7) 4-Amino-2-methyl-5-(phosphooxymethyl)pyrimidine => 4-Amino-5-hydroxymethyl-2-methylpyrimidine diphosphate. ATP + 4-Amino-2-methyl-5-(phosphooxymethyl)pyrimidine <=> ADP + 4-Amino-5-hydroxymethyl-2-methylpyrimidine diphosphate (R04509, EC 2.7.4.7). Catalysed by hydroxymethylpyrimidine/phosphomethylpyrimidine kinase: LI64_14110.
(8) 4-Amino-5-hydroxymethyl-2-methylpyrimidine diphosphate + 2-(2-Carboxy-4-methylthiazol-5-yl)ethyl phosphate => Thiamin monophosphate. 4-Amino-5-hydroxymethyl-2-methylpyrimidine diphosphate + 2-(2-Carboxy-4-methylthiazol-5-yl)ethyl phosphate <=> Thiamin monophosphate + Diphosphate + CO2 (R10712, EC 2.5.1.3). Catalysed by thiamine-phosphate pyrophosphorylase: LI64_01450.
(9) Thiamin monophosphate => Thiamin diphosphate. ATP + Thiamin monophosphate <=> ADP + Thiamin diphosphate (R00617, EC 2.7.4.16). Catalysed by thiamine-monophosphate kinase: LI64_04960.

Thiamine salvage pathway, HMP/HET => TMP (module M00899, complete in this genome)
(1) 5-(2-Hydroxyethyl)-4-methylthiazole => 4-Methyl-5-(2-phosphooxyethyl)thiazole. ATP + 5-(2-Hydroxyethyl)-4-methylthiazole <=> ADP + 4-Methyl-5-(2-phosphooxyethyl)thiazole (R04448, EC 2.7.1.50). Catalysed by hydroxyethylthiazole kinase: LI64_14115.
(2) New starting compound: 4-Amino-5-hydroxymethyl-2-methylpyrimidine => 4-Amino-2-methyl-5-(phosphooxymethyl)pyrimidine. ATP + 4-Amino-5-hydroxymethyl-2-methylpyrimidine <=> ADP + 4-Amino-2-methyl-5-(phosphooxymethyl)pyrimidine (R03471, EC 2.7.1.49). Catalysed by hydroxymethylpyrimidine/phosphomethylpyrimidine kinase: LI64_14110.
(3) 4-Amino-2-methyl-5-(phosphooxymethyl)pyrimidine => 4-Amino-5-hydroxymethyl-2-methylpyrimidine diphosphate. Reaction R04509 (LI64_14110), as in step 7 of module M00127.
(4) 4-Amino-5-hydroxymethyl-2-methylpyrimidine diphosphate + 4-Methyl-5-(2-phosphooxyethyl)thiazole => Thiamin monophosphate. 4-Amino-5-hydroxymethyl-2-methylpyrimidine diphosphate + 4-Methyl-5-(2-phosphooxyethyl)thiazole <=> Diphosphate + Thiamin monophosphate (R03223, EC 2.5.1.3). Catalysed by thiamine-phosphate pyrophosphorylase: LI64_01450.

Further reactions
  Thiamin monophosphate => Thiamine. Thiamin monophosphate + H2O <=> Thiamine + Orthophosphate (R02135, EC 3.1.3.100). Catalysed by ribosome biogenesis GTPase / thiamine phosphate phosphatase: LI64_02185.
  Thiamin diphosphate => Thiamin monophosphate. Thiamin diphosphate + H2O <=> Thiamin monophosphate + Orthophosphate (R00615, EC 3.6.1.-). Catalysed by ribosome biogenesis GTPase / thiamine phosphate phosphatase: LI64_02185.
  Thiamin diphosphate => Thiamin triphosphate. Thiamin diphosphate + ADP <=> Thiamin triphosphate + AMP (R11319, EC 2.7.4.3). Catalysed by adenylate kinase: adk (LI64_05350).
  Thiamine => Thiamin monophosphate. ATP + Thiamine <=> ADP + Thiamin monophosphate (R02134, EC 2.7.1.89). Catalysed by thiamine kinase: thiK (LI64_08665).
  D-Glyceraldehyde 3-phosphate + Pyruvate => 1-Deoxy-D-xylulose 5-phosphate. Pyruvate + D-Glyceraldehyde 3-phosphate <=> 1-Deoxy-D-xylulose 5-phosphate + CO2 (R05636, EC 2.2.1.7). Catalysed by 1-deoxy-D-xylulose-5-phosphate synthase: LI64_04970.
  [Enzyme]-cysteine + L-Cysteine => [Enzyme]-S-sulfanylcysteine. [Enzyme]-cysteine + L-Cysteine <=> [Enzyme]-S-sulfanylcysteine + L-Alanine (R07460, EC 2.8.1.7). Catalysed by cysteine desulfurase: LI64_15760.

Compounds on the reference map, across all species
NAD+; Pyridoxal phosphate; Pyruvate; Glycine; Thiamin diphosphate; L-Tyrosine; L-Cysteine; D-Glyceraldehyde 3-phosphate; Thiamine; Thiamin monophosphate; 4-Amino-5-hydroxymethyl-2-methylpyrimidine; Thiamine acetic acid; Thiamin triphosphate; Aminoimidazole ribotide; 5-(2-Hydroxyethyl)-4-methylthiazole; 4-Methyl-5-(2-phosphooxyethyl)thiazole; 4-Amino-2-methyl-5-(phosphooxymethyl)pyrimidine; 4-Amino-5-hydroxymethyl-2-methylpyrimidine diphosphate; Thiamine aldehyde; 1-Deoxy-D-xylulose 5-phosphate; Iminoglycine; Sulfur-carrier protein; [Enzyme]-cysteine; [Enzyme]-S-sulfanylcysteine; Adenylyl-[sulfur-carrier protein]; Thiocarboxy-[sulfur-carrier protein]; N-Formyl-4-amino-5-aminomethyl-2-methylpyrimidine; 2-[(2R,5Z)-2-Carboxy-4-methylthiazol-5(2H)-ylidene]ethyl phosphate; 2-(2-Carboxy-4-methylthiazol-5-yl)ethyl phosphate; 4-Amino-5-aminomethyl-2-methylpyrimidine; ADP-5-ethyl-4-methylthiazole-2-carboxylate

Modules complete in this genome
  Thiamine biosynthesis, prokaryotes, AIR (+ DXP/tyrosine) => TMP/TPP (M00127)
  Thiamine salvage pathway, HMP/HET => TMP (M00899)

Related pathways
  Glycolysis / Gluconeogenesis; Purine metabolism; Glycine, serine and threonine metabolism; Cysteine and methionine metabolism; Phenylalanine, tyrosine and tryptophan biosynthesis; Vitamin B6 metabolism
